Mycolic acid biosynthesis - Maricurvus nonylphenolicus
KEGG pathway mny00074
Organism: Maricurvus nonylphenolicus (Prokaryotes > Bacteria > other Gammaproteobacteria > Maricurvus)
The steps and any description are KEGG's general ones. This genome's genes are matched to them by orthology.
Only part of this genome's gene assignments is listed here.
Class: Metabolism > Lipid metabolism

Reactions:
* Malonyl-CoA + Acyl-carrier protein => Malonyl-[acyl-carrier protein]. Malonyl-CoA + Acyl-carrier protein <=> CoA + Malonyl-[acyl-carrier protein] (R01626, EC 2.3.1.39). Catalysed by [acyl-carrier-protein] S-malonyltransferase: fabD (R50073_25080).
* Apo-[acyl-carrier protein] => Acyl-carrier protein. CoA + Apo-[acyl-carrier protein] <=> Adenosine 3',5'-bisphosphate + Acyl-carrier protein (R01625, EC 2.7.8.7). Catalysed by holo-[acyl-carrier protein] synthase: acpS (R50073_29640).
